Organism: Olea europaea
Source: MapMan bin assignment (PLAZA 5.0)

Genes assigned to this bin (1):
- Oeu032706.1

MapMan bin: Amino acid metabolism > biosynthesis > aspartate family > aspartate-derived amino acids > isoleucine > ketol-acid reductoisomerase
Identifier: 4.1.2.2.8.4
Parent bin: Amino acid metabolism > biosynthesis > aspartate family > aspartate-derived amino acids > isoleucine
